Protein biosynthesis > ribosome biogenesis > small ribosomal subunit (SSU) > SSU processome
Miscanthus sinensis, MapMan bin assignment (PLAZA 5.0)

Identifier: 17.1.3.2
Parent bin: Protein biosynthesis > ribosome biogenesis > small ribosomal subunit (SSU)
Child terms with annotated genes: Protein biosynthesis > ribosome biogenesis > small ribosomal subunit (SSU) > SSU processome > pre-40S ribosomal subunit nuclear assembly (63); Protein biosynthesis > ribosome biogenesis > small ribosomal subunit (SSU) > SSU processome > pre-40S ribosomal subunit nuclear export (10)

Protein biosynthesis > ribosome biogenesis > small ribosomal subunit (SSU) > SSU processome > pre-40S ribosomal subunit nuclear assembly (63):
Misin08G267400 MisinT007500 Misin01G140800 Misin03G343300 Misin01G090700 Misin04G368900 Misin04G112500 Misin16G028900 Misin11G202400 Misin16G208800 Misin02G079100 Misin04G334500 Misin19G223600 Misin07G496100 Misin12G260800 Misin12G277300 Misin03G059900 Misin16G113500 Misin06G296900 Misin01G002000 Misin08G144200 Misin05G306300 Misin12G218400 Misin17G204900 Misin06G045700
MisinT459800 Misin18G277000 Misin05G002400 Misin18G205800 Misin03G312300 MisinT472200 Misin05G006600 Misin01G357500 MisinT403400 Misin19G203300 Misin02G338200 Misin11G183100 Misin19G258200 Misin03G101100 Misin01G153400 MisinT449900 MisinT271600 Misin11G262300 Misin11G264500 Misin18G264900 MisinT275700 Misin19G242300 Misin18G108800 Misin06G035900 Misin15G071700
Misin16G205900 Misin07G357000 Misin02G472800 Misin02G134000 MisinT344200 Misin05G064200 Misin01G479400 Misin18G248400 Misin04G008200 Misin16G113400 Misin11G201000 Misin04G075700 Misin03G032600

Protein biosynthesis > ribosome biogenesis > small ribosomal subunit (SSU) > SSU processome > pre-40S ribosomal subunit nuclear export (10):
Misin01G336600 Misin02G327200 Misin03G342600 Misin04G369500 Misin05G298400 Misin05G361900 Misin05G388200 Misin06G291600 Misin06G351900 Misin06G392400
